Organism: Solanum tuberosum
Source: PotatoCyc_SGN Gramene table (computationally predicted pathway/genome database)

Reactions in order:
1. squalene + NADPH + dioxygen <=> (3S)-2,3-epoxy-2,3-dihydrosqualene + NADP+ + H2O (EC 1.14.99.7)
   enzyme: SQUALENE MONOOXYGENASE, encoded by SGNU269909, SGNU291972

Genes (2): SGNU269909, SGNU291972

This is the pathway cholesterol biosynthesis

Identifier: PWY66-341
Pathway class: Sterol Biosynthesis
Linked pathways: (2E,6E)-farnesyl diphosphate -> trans, trans-farnesyl diphosphate biosynthesis
Evidence in the reference record: computational

Summary (from the reference record of this pathway):
This pathway in Arabidopsis: In opposition to a widespread belief, plants do contain cholesterol both in a free or esterified form. 'Cholesterol occurs as a component of plant membranes and as part of the surface lipids of leaves where it is sometimes the major sterol. The quantity of cholesterol is generally small when expressed a percent of total lipid. While cholesterol averages perhaps 50 mg/kg total lipid in plants, it can be as high as 5 g/kg (or more) in animals.' |. In Arabidopsis, it has been shown that plants defective in the SMT1 gene accumulate cholesterol [PMID 10852933]. The pathway, as represented here, however, corresponds to the mammalian version of cholesterol biosynthesis, it is uncertain whether it is exactly the same in plants and Arabidopsis. General information concerning the pathway: Cholesterol is an important structural component of eukaryotic cell membranes. It is also a precursor of steroid hormones and bile acids. The impact of cholesterol and its regulation on human health is well known. Its role in arteriosclerosis, and drug therapy for this process, has been extensively studied (reviewed in [PMID 10441607]). Nobel prizes in Physiology or Medicine were awarded to Konrad Bloch in 1963 and to M. S. Brown and J. L. Goldstein in 1985 for their work on the metabolism and regulation of cholesterol. Several interesting historical reviews detail the discovery of cholesterol and work leading to the elucidation of its structure and function [PMID 5319508, 1519268, 11111073]. The first nine reactions of cholesterol biosynthesis are shown in the linked mevalonate pathway in HumanCyc [PMID 15642094]. Mevalonate is the precursor of isoprenoids, which are involved in the biosynthesis of many classes of compounds in addition to cholesterol. As shown in the mevalonate pathway, the cholesterol molecule is formed from acetate units (reviewed in [PMID 5319508]). The acetate units are joined in a series of reactions to form farnesyl pyrophosphate, a branch point for the biosynthesis of other isoprenoid compounds such as ubiquinone, dolichol, and farnesylated proteins. The mevalonate pathway is highly regulated, as reviewed in [PMID 1967820]. HMG-CoA reductase from the mevalonate pathway is the rate-determining enzyme for the entire pathway from acetate to cholesterol. This enzyme is the target for the well-known cholesterol-lowering statin drugs (reviewed in [PMID 10441607]). Farnesyl-diphosphate farnesyltransferase (squalene synthase) is the first specific enzyme in cholesterol biosynthesis. It catalyzes a 2-step reaction involving a "head-to-head" condensation of two molecules of farnesyl pyrophosphate to form presqualene pyrophosphate. Presqualene pyrophosphate is then reduced to squalene. Details of the enzymatic reaction mechanism, which involves carbocation intermediates, have been described [PMID 12137537]. The importance of squalene synthase has been demonstrated in squalene synthase knockout mice, which results in embryonic lethality and retardation of development [PMID 10521476]. Squalene epoxidase (monooxygenase) catalyzes oxygen-dependent epoxidation of squalene [PMID 5438357]. Oxidosqualene cyclase (lanosterol synthase) catalyzes its remarkable cyclization, in a single reaction, to form lanosterol [PMID 6027261]. This cyclization mechanism was proposed by several researchers, but the correct structure was determined by R. B. Woodward and K. Bloch, and reviewed in [PMID 5319508]. The enzymology of the multistep conversion of lanosterol to cholesterol was largely determined in rat liver by J. L. Gaylor and coworkers (reviewed in [PMID 11969204]). The human pathway is therefore inferred from this work. The order of some of the reactions in this pathway may vary. The pathway shown here represents the reactions in a frequently published order, updated as follows. The last three reactions, as illustrated in two reviews ([PMID 11969204]), have more recently been reordered as shown here ([PMID 9291139], in [PMID 11519011], and reviewed in [PMID 11969204]). Previously, the isomerase reaction was followed by the Δ5-desaturase, the Δ7-reductase (producing desmosterol, cholesta-5,24-dien-3β-ol) and the Δ24-reductase, producing cholesterol (reviewed in [PMID 11969204]). Here, the isomerase reaction is followed by the Δ24-reductase, the Δ5-desaturase and the Δ7-reductase, producing cholesterol. Desmosterol is not shown. This reordering is based on substrate specificity studies of the Δ24 reductase [PMID 9291139]. However, the Δ24 double bond reduction can also occur at other times, using other intermediates as substrates (as in the previous scheme) [PMID 9291139]. This is evidenced by the genetic disorder desmosterolosis. In this disorder, patients have elevated levels of desmosterol in their plasma and tissues due to mutations in the Δ24-reductase gene [PMID 11519011]. The lanosterol-to-cholesterol conversion involves the oxidative removal of three methyl groups, reduction of double bonds, and migration of the lanosterol double bond to a new position in cholesterol (in [PMID 3997841] and reviewed in [PMID 11969204]). Unlike the mostly cytosolic reactions of the mevalonate pathway, the reactions shown here are catalyzed by membrane-bound enzymes (reviewed in [PMID 11969204]). In rat liver, they have been localized in the endoplasmic reticulum [PMID 3597431]. Solubilization and characterization of these enzymes had to be achieved before this segment of the pathway could be determined, as reviewed in [PMID 11969204]. Human genes have been identified for all the enzymes in this pathway and human disorders of cholesterol metabolism have been associated with genetic defects in most of these enzymes. Mouse models also exist for several of these human disorders ([PMID 12829805] and reviewed in [PMID 12668600]). In the pathway shown here, the first of the three methyl groups, the 14α methyl group, is removed from lanosterol by a cytochrome P450 isozyme [PMID 6208195]. The reaction proceeds through alcohol and aldehyde intermediates [PMID 3514778]. This is followed by decarbonylation with formate release, and Δ14 double bond formation. Details of this reaction mechanism have been published and involve formation of a formyl ester intermediate (not shown), suggesting a Bayer-Villiger reaction mechanism ([PMID 2007571], and reviewed in [PMID 11969204]). The resulting Δ14 double bond of the conjugated diene is then reduced by an NADPH-dependent reductase [PMID 6444198]. Another multienzyme complex, C4 methyl sterol oxidase, removes the second (4α) and third (4β) methyl groups in a sequential oxidative series of reactions that include carboxylic acid intermediates [PMID 4394229, 4398294, 4383278, 4394228]. This enzyme is not a cytochrome P450. It utilizes cytochrome b5 as an electron carrier [PMID 3949790, 7228857]. The first of the two decarboxylation reactions is accompanied by epimerization of the 4β methyl group to the 4α position [PMID 4401584]. Thus, after subsequent reduction, the remaining methyl group is in the 4α orientation for further stereospecific oxidation by this enzyme ([PMID 240818] and in reviews [PMID 11969204, 6810750]). Following decarboxylation, a 3-ketosteroid intermediate is formed and is reduced by 3-ketosteroid reductase [PMID 4387005, 6946726]. The final demethylated intermediate then undergoes isomerization of the Δ8(9) double bond, which moves to the Δ7(8) position of the sterol B-ring [PMID 4404598, 2422166]. The Δ24-reductase then catalyzes reduction of the side chain double bond [PMID 9291139]. The Δ5-desaturase is a multienzyme system utilizing cytochrome b5 as an electron carrier. It catalyzes formation of the Δ5 double bond to form 7-dehydro-cholesterol ([PMID 3949790, 3997841], and in [PMID 10651635]). The terminal enzyme of the pathway reduces the Δ7 double bond to form cholesterol. Acknowledgment: We thank Drs. Anne Venturelli and Ripudaman Malhotra, SRI International, for their help in providing chemical names for many of the intermediates shown in this pathway.
